Protein homeostasis > ubiquitin-proteasome system > ubiquitin-fold protein deconjugation > ubiquitin deconjugation > UBP deubiquitinase activities > deubiquitinase (UBP26)
Daucus carota, MapMan bin assignment (PLAZA 5.0)

Identifier: 19.2.3.1.1.11
Parent bin: Protein homeostasis > ubiquitin-proteasome system > ubiquitin-fold protein deconjugation > ubiquitin deconjugation > UBP deubiquitinase activities

Genes assigned to this bin (1):
- DCAR_000697
